L-lysine biosynthesis via AAA pathway in Christiangramia salexigens

Class: Amino-acid biosynthesis. Proteins placed by automatic annotation (unreviewed entries).

Sub-pathway: L-lysine from L-alpha-aminoadipate (fungal route)
Step 3 of 3: saccharopine dehydrogenase (NAD(+), L-lysine-forming) (EC 1.5.1.7). Genes: LPB144_13270 (A0A1L3J860)
  L-saccharopine + NAD(+) + H2O = L-lysine + 2-oxoglutarate + NADH + H(+) [RHEA:12440]
